RNA polymerase - Erythrobacteraceae bacterium WH01K
KEGG pathway ebk03020
Organism: Erythrobacteraceae bacterium WH01K (Prokaryotes > Bacteria > Alphaproteobacteria > unclassified Erythrobacteraceae)
Projected from a reference pathway through KEGG orthologs, so not all of it need apply to this organism.
Only part of this genome's gene assignments is listed here.
Class: Genetic Information Processing > Transcription

Genes:
* rpoB (PF049_00915): DNA-directed RNA polymerase subunit beta [K03043; EC 2.7.7.6]
* rpoC (PF049_00910): DNA-directed RNA polymerase subunit beta' [K03046; EC 2.7.7.6]
* rpoZ (PF049_00360): DNA-directed RNA polymerase subunit omega [K03060; EC 2.7.7.6]
